Organism: Rhodovulum bhavnagarense. Proteins placed by automatic annotation (unreviewed entries).

Sub-pathway: 5-phospho-alpha-D-ribose 1-diphosphate from D-ribose 5-phosphate (route I)
Step 1 of 1: ribose-phosphate diphosphokinase (EC 2.7.6.1). Genes: prs (EV663_101337, A0A4R2RT58)
  D-ribose 5-phosphate + ATP = 5-phospho-alpha-D-ribose 1-diphosphate + AMP + H(+) [RHEA:15609]

Sub-pathway: 5-phospho-alpha-D-ribose 1-diphosphate from D-ribose 5-phosphate (route II)
Step 3 of 3: ribose 1,5-bisphosphate phosphokinase (EC 2.7.4.23). Genes: phnN (EV663_101476, A0A4R2RK85)
  alpha-D-ribose 1,5-bisphosphate + ATP = 5-phospho-alpha-D-ribose 1-diphosphate + ADP [RHEA:20109]

Not placed at a step:
Member: phosphopentomutase (EC 5.4.2.7). Genes: deoB (EV663_11144, A0A4R2RE30)
  2-deoxy-alpha-D-ribose 1-phosphate = 2-deoxy-D-ribose 5-phosphate [RHEA:27658]
  alpha-D-ribose 1-phosphate = D-ribose 5-phosphate [RHEA:18793]

Pathway: 5-phospho-alpha-D-ribose 1-diphosphate biosynthesis (metabolic intermediate biosynthesis) in Rhodovulum bhavnagarense.
